# Efferocytosis - Piscinibacter gummiphilus
KEGG pathway rgu04148
Organism: Piscinibacter gummiphilus (Prokaryotes > Bacteria > Betaproteobacteria > Piscinibacter)
Projected from a reference pathway through KEGG orthologs, so not all of it need apply to this organism.
Class: Cellular Processes > Transport and catabolism

Genes
  A4W93_20690: arginase [K01476; EC 3.5.3.1]
  A4W93_10240: amino acid decarboxylase [K01581; EC 4.1.1.17]
  A4W93_21830: ubiquinol-cytochrome c reductase iron-sulfur subunit [K00411; EC 7.1.1.8]
